One subsystem of EMBL GEMs Thermobifida cellulosilytica TB100, a genome-scale metabolic model of Thermobifida cellulosilytica TB100: 12 reactions and 15 genes.
The model file names no subsystems; reactions are grouped by the subsystem or pathway that their identifiers have in BiGG, VMH, KEGG or MetaCyc, so a group may be only a fragment of its pathway.

reaction | equation | compartment | EC | gene rule | PMID
Aspartate kinase | L-Aspartate + ATP <=> 4-Phospho-L-aspartate + ADP | cytosol | 2.7.2.4 | WP_068754140.1 | -
Aspartate-semialdehyde dehydrogenase | L-Aspartate 4-semialdehyde + NADP+ + Phosphate <=> 4-Phospho-L-aspartate + H+ + NADPH | cytosol | 1.2.1.11 | WP_068754142.1 | -
Homoserine dehydrogenase (NADPH) | L-Homoserine + NADP+ <=> L-Aspartate 4-semialdehyde + H+ + NADPH | cytosol | 1.1.1.3 | WP_068758397.1 | -
Dihydrodipicolinate synthase | L-Aspartate 4-semialdehyde + Pyruvate => 2,3-Dihydrodipicolinate + H+ + 2 H2O | cytosol | - | WP_083947838.1 | -
Dihydrodipicolinate reductase (NADPH) | 2,3-Dihydrodipicolinate + H+ + NADPH => NADP+ + 2,3,4,5-Tetrahydrodipicolinate | cytosol | 1.3.1.26 | WP_083947839.1 | -
Tetrahydrodipicolinate succinylase | H2O + Succinyl-CoA + 2,3,4,5-Tetrahydrodipicolinate => CoA + N-Succinyl-2-L-amino-6-oxoheptanedioate | cytosol | 2.3.1.117 | WP_068753348.1 | -
Succinyldiaminopimelate transaminase | 2-Oxoglutarate + N-Succinyl-LL-2,6-diaminoheptanedioate <=> L-Glutamate + N-Succinyl-2-L-amino-6-oxoheptanedioate | cytosol | 2.6.1.17 | WP_068754413.1 or WP_068754442.1 | -
Homoserine kinase | ATP + L-Homoserine => ADP + H+ + O-Phospho-L-homoserine | cytosol | 2.7.1.39 | WP_068758399.1 | -
Threonine synthase | H2O + O-Phospho-L-homoserine => Phosphate + L-Threonine | cytosol | 4.2.3.1 | WP_068753735.1 or WP_068758398.1 | -
Succinyl-diaminopimelate desuccinylase | H2O + N-Succinyl-LL-2,6-diaminoheptanedioate => LL-2,6-Diaminoheptanedioate + Succinate | cytosol | 3.5.1.18 | WP_068753347.1 | -
Diaminopimelate epimerase | LL-2,6-Diaminoheptanedioate <=> Meso-2,6-Diaminoheptanedioate | cytosol | 5.1.1.7 | WP_068753035.1 | -
Diaminopimelate decarboxylase | Meso-2,6-Diaminoheptanedioate + H+ => CO2 + L-Lysine | cytosol | 4.1.1.20 | WP_068753324.1 or WP_068758396.1 | -

Genes: WP_068754142.1, WP_068754140.1, WP_068753324.1, WP_068758396.1, WP_068753035.1, WP_083947839.1, WP_083947838.1, WP_068758397.1, WP_068758399.1, WP_068753347.1, WP_068754413.1, WP_068754442.1, WP_068753348.1, WP_068753735.1, WP_068758398.1

Subsystem: Threonine and Lysine Metabolism